One subsystem of EMBL GEMs Micromonospora inositola DSM 43819, a genome-scale metabolic model of Micromonospora inositola DSM 43819: 3 reactions and 11 genes.
The model file names no subsystems; reactions are grouped by the subsystem or pathway that their identifiers have in BiGG, VMH, KEGG or MetaCyc, so a group may be only a fragment of its pathway.

1. Acetyl-CoA synthase (propionate), EC 6.2.1.17
   ATP + CoA + Propionate (n-C3:0) → AMP + Propanoyl-CoA + Diphosphate  (cytosol)
   Genes: WP_089011099.1 or WP_089011595.1 or WP_089012952.1 or WP_089014329.1

2. Propionyl-CoA carboxylase, EC 6.4.1.3
   ATP + Bicarbonate + Propanoyl-CoA → ADP + H+ + (S)-Methylmalonyl-CoA + Phosphate  (cytosol)
   Genes: WP_089011874.1 or (WP_089011207.1 and WP_089012122.1) or (WP_089012121.1 and WP_089012122.1) or (WP_089013149.1 and WP_089016169.1)

3. (S)-Methylmalonate semialdehyde:NAD+ oxidoreductase (CoA-propanoylating), EC 1.2.1.27
   CoA + NAD+ + (S)-Methylmalonate semialdehyde → CO2 + NADH + Propanoyl-CoA  (cytosol)
   Genes: WP_089016244.1

Genes: WP_089011099.1, WP_089011595.1, WP_089012952.1, WP_089014329.1, WP_089016244.1, WP_089011874.1, WP_089011207.1, WP_089012122.1, WP_089012121.1, WP_089013149.1, WP_089016169.1

Subsystem: Propanoate metabolism